Fluorobenzoate degradation - Bradyrhizobium septentrionale
KEGG pathway bsep00364
Organism: Bradyrhizobium septentrionale (Prokaryotes > Bacteria > Alphaproteobacteria > Bradyrhizobium)
Derived from the reference map by orthology, which does not show that the pathway is active here.
Class: Metabolism > Xenobiotics biodegradation and metabolism

[Reactions]
* 2-Bromomaleylacetate => 2-Maleylacetate. 2-Bromomaleylacetate + NADH + H+ <=> 2-Maleylacetate + NAD+ + Bromide (R07781, EC 1.3.1.32). Catalysed by maleylacetate reductase: HAP48_0013130, HAP48_0030285.
* Bromoxynil => 3,5-Dibromo-4-hydroxybenzamide. Bromoxynil + H2O <=> 3,5-Dibromo-4-hydroxybenzamide (R07780, EC 4.2.1.84). Catalysed by nitrile hydratase subunit alpha: nthA (HAP48_0037745), HAP48_0038535; nitrile hydratase subunit beta: nthB (HAP48_0037740), nthB (HAP48_0038540).
* 2-Fluorobenzoate => 2-Fluorocyclohexadiene-cis,cis-1,2-diol-1-carboxylate. 2-Fluorobenzoate + NADH + H+ + Oxygen <=> 2-Fluorocyclohexadiene-cis,cis-1,2-diol-1-carboxylate + NAD+ (R08100, EC 1.14.12.10). Catalysed by benzoate/toluate 1,2-dioxygenase subunit alpha: HAP48_0026140; benzoate/toluate 1,2-dioxygenase subunit beta: HAP48_0026135.
* 2-Fluorobenzoate => 6-Fluorocyclohexadiene-cis,cis-1,2-diol-1-carboxylate. 2-Fluorobenzoate + NADH + H+ + Oxygen <=> 6-Fluorocyclohexadiene-cis,cis-1,2-diol-1-carboxylate + NAD+ (R08101, EC 1.14.12.10). Catalysed by benzoate/toluate 1,2-dioxygenase subunit alpha: HAP48_0026140; benzoate/toluate 1,2-dioxygenase subunit beta: HAP48_0026135.
* 3-Fluorocatechol => 2-Fluoro-cis,cis-muconate. 3-Fluorocatechol + Oxygen <=> 2-Fluoro-cis,cis-muconate (R08114, EC 1.13.11.1). Catalysed by catechol 1,2-dioxygenase: HAP48_0033830.
* 5-Fluoromuconolactone => 2-Maleylacetate. 5-Fluoromuconolactone + H2O <=> 2-Maleylacetate + Hydrofluoric acid (R08120, EC 3.1.1.45). Catalysed by carboxymethylenebutenolidase: HAP48_0006805, HAP48_0016590, HAP48_0016725, HAP48_0022520.
* 4-Fluorocatechol => 3-Fluoro-cis,cis-muconate. 4-Fluorocatechol + Oxygen <=> 3-Fluoro-cis,cis-muconate (R08115, EC 1.13.11.1). Catalysed by catechol 1,2-dioxygenase: HAP48_0033830.
* 3-Fluoro-cis,cis-muconate <=> 4-Fluoromuconolactone (R08116, EC 5.5.1.1). Catalysed by muconate cycloisomerase: HAP48_0033825.
* 4-Fluoromuconolactone => 2-Maleylacetate. 4-Fluoromuconolactone + H2O <=> 2-Maleylacetate + Hydrofluoric acid (R08121, EC 3.1.1.45). Catalysed by carboxymethylenebutenolidase: HAP48_0006805, HAP48_0016590, HAP48_0016725, HAP48_0022520.
* 3-Fluorobenzoate => 3-Fluorocyclohexadiene-cis,cis-1,2-diol-1-carboxylate. 3-Fluorobenzoate + NADH + Oxygen + H+ <=> 3-Fluorocyclohexadiene-cis,cis-1,2-diol-1-carboxylate + NAD+ (R08108, EC 1.14.12.10). Catalysed by benzoate/toluate 1,2-dioxygenase subunit alpha: HAP48_0026140; benzoate/toluate 1,2-dioxygenase subunit beta: HAP48_0026135.
* 3-Fluorobenzoate => 5-Fluorocyclohexadiene-cis,cis-1,2-diol-1-carboxylate. 3-Fluorobenzoate + NADH + H+ + Oxygen <=> 5-Fluorocyclohexadiene-cis,cis-1,2-diol-1-carboxylate + NAD+ (R08109, EC 1.14.12.10). Catalysed by benzoate/toluate 1,2-dioxygenase subunit alpha: HAP48_0026140; benzoate/toluate 1,2-dioxygenase subunit beta: HAP48_0026135.
* 4-Fluorobenzoate => 4-Fluorocyclohexadiene-cis,cis-1,2-diol-1-carboxylate. 4-Fluorobenzoate + NADH + H+ + Oxygen <=> 4-Fluorocyclohexadiene-cis,cis-1,2-diol-1-carboxylate + NAD+ (R08110, EC 1.14.12.10). Catalysed by benzoate/toluate 1,2-dioxygenase subunit alpha: HAP48_0026140; benzoate/toluate 1,2-dioxygenase subunit beta: HAP48_0026135.
